Amino acid metabolism > degradation > branched-chain amino acid > leucine > hydroxymethylglutaryl-CoA lyase
Cenchrus purpureus, MapMan bin assignment (PLAZA 5.0)

Identifier: 4.2.7.5.2
Parent bin: Amino acid metabolism > degradation > branched-chain amino acid > leucine

Genes assigned to this bin (18):
- GWHGAORA005563
- GWHGAORA010660
- GWHGAORA010661
- GWHGAORA010879
- GWHGAORA010880
- GWHGAORA033049
- GWHGAORA040496
- GWHGAORA040497
- GWHGAORA040530
- GWHGAORA040535
- GWHGAORA040536
- GWHGAORA040537
- GWHGAORA041921
- GWHGAORA042971
- GWHGAORA042972
- GWHGAORA042987
- GWHGAORA042988
- GWHGAORA064170
